Organism: Dictyostelium discoideum

Inferred computationally, by protein orthology, from the curated human pathway; names of forms and residue numbers follow that pathway's proteins.

Steps:

(1) MRPs transport ATV and its metabolites into bile
Reaction: ATVs [cytosol] => ATVs [extracellular region]
Enzyme or catalyst: ABCB1,ABCC2 [plasma membrane], ABC-type xenobiotic transporter activity (EC 7.6.2.2)
Where:
  ATVs = any of 2-OH-ATVL, 4-OH-ATVL, ATV, ATVL
  2-OH-ATVL = 2-hydroxyatorvastatin lactone
  4-OH-ATVL = 4-hydroxyatorvastatin lactone
  ATV = atorvastatin [Guide to Pharmacology:2949]
  ATVL = atorvastatin lactone [Guide to Pharmacology:2957]
  ABCB1,ABCC2 = any of Homologues of ABCB1, ABCC2 (abcC8)
  Homologues of ABCB1 = any of ABCB1 (tagB), ABCB1 (tagC), ABCB1 (abcB2), ABCB1 (abcH4), ABCB1 (abcB6), ABCB1 (abcB7), ABCB1 (tagD), ABCB1 (abcB3), ABCB1 (tagA)
References, PMID: 15497697, 23562342

Participating genes (10): abcB2, abcB3, abcB6, abcB7, abcC8, abcH4, tagA, tagB, tagC, tagD

Name of the pathway: Atorvastatin ADME
Reactome R-DDI-9754706; GO: xenobiotic metabolic process (GO:0006805)

Part of: Drug ADME

References, PMID: 15660968, 11693468, 12949632, 14531725, 20678686, 19785645